Pathway: Cyanoamino acid metabolism - Rubripirellula lacrimiformis
KEGG pathway rlc00460
Organism: Rubripirellula lacrimiformis (Prokaryotes > Bacteria > Planctomycetota > Rubripirellula)
Projected from a reference pathway through KEGG orthologs, so not all of it need apply to this organism.
Only part of this genome's gene assignments is listed here.
Class: Metabolism > Metabolism of other amino acids

Reactions
- L-Asparagine => L-Aspartate. L-Asparagine + H2O <=> L-Aspartate + Ammonia (R00485, EC 3.5.1.1). Catalysed by L-asparaginase / beta-aspartyl-peptidase: iaaA (K227x_55590).
- Glycine <=> L-Serine. 5,10-Methylenetetrahydrofolate + Glycine + H2O <=> Tetrahydrofolate + L-Serine (R00945, EC 2.1.2.1). Catalysed by glycine hydroxymethyltransferase: glyA (K227x_55710).
